Phosphatidylethanolamine biosynthesis in Halopseudomonas xinjiangensis

Class: Phospholipid metabolism. Proteins placed by automatic annotation (unreviewed entries).

Sub-pathway: phosphatidylethanolamine from CDP-diacylglycerol
Step 2 of 2: phosphatidylserine decarboxylase (EC 4.1.1.65). Genes: psd (SAMN05216421_0369, A0A1H1M3K7)
  a 1,2-diacyl-sn-glycero-3-phospho-L-serine + H(+) = a 1,2-diacyl-sn-glycero-3-phosphoethanolamine + CO2 [RHEA:20828]
